A KEGG organism pathway
Organism: Neodiprion fabricii (Eukaryotes > Animals > Insects > Hymenoptera)
The steps and any description are KEGG's general ones. This genome's genes are matched to them by orthology.

Reaction sequence 1:
1. Palmitoyl-CoA => 3-Dehydrosphinganine. Palmitoyl-CoA + L-Serine <=> 3-Dehydrosphinganine + CoA + CO2 (R01281, EC 2.3.1.50). Catalysed by serine palmitoyltransferase: lace (124174833), Spt-I (124181582).
2. 3-Dehydrosphinganine => Sphinganine. Sphinganine + NADP+ <=> 3-Dehydrosphinganine + NADPH + H+ (R02978, EC 1.1.1.102). Catalysed by 3-dehydrosphinganine reductase: Kdsr (124184547).
3. Sphinganine => Dihydroceramide. Acyl-CoA + Sphinganine <=> CoA + Dihydroceramide (R06517, EC 2.3.1.291). Catalysed by sphingoid base N-palmitoyltransferase: schlank (124180347).
4. Dihydroceramide => N-Acylsphingosine. Dihydroceramide + 2 Ferrocytochrome b5 + Oxygen + 2 H+ <=> N-Acylsphingosine + 2 Ferricytochrome b5 + 2 H2O (R06519, EC 1.14.19.17). Catalysed by sphingolipid 4-desaturase/C4-monooxygenase: ifc (124180208).
5. N-Acylsphingosine => Sphingosine. N-Acylsphingosine + H2O <=> Fatty acid + Sphingosine (R01494, EC 3.5.1.23). Catalysed by alkaline ceramidase: bwa (124187136); neutral ceramidase: CDase (124175792).

Further reactions:
* Dihydroceramide => Sphinganine. Dihydroceramide + H2O <=> Fatty acid + Sphinganine (R06518, EC 3.5.1.23). Catalysed by neutral ceramidase: CDase.
* Phytoceramide => Phytosphingosine. Phytoceramide + H2O <=> Fatty acid + Phytosphingosine (R06528, EC 3.5.1.23). Catalysed by neutral ceramidase: CDase.
* N-Acylsphingosine <=> Sphingomyelin. N-Acylsphingosine + Phosphatidylcholine <=> Sphingomyelin + 1,2-Diacyl-sn-glycerol (R08969, EC 2.7.8.27). Catalysed by sphingomyelin synthase / ceramide phosphoethanolamine synthase / phosphatidylethanolamine phospholipase C: 124176837.
* N-Acylsphingosine => Ceramide phosphoethanolamine. Phosphatidylethanolamine + N-Acylsphingosine <=> Ceramide phosphoethanolamine + 1,2-Diacyl-sn-glycerol (R13541, EC 2.7.8.48). Catalysed by sphingomyelin synthase / ceramide phosphoethanolamine synthase / phosphatidylethanolamine phospholipase C: 124176837.
* Sphingosine => N-Acylsphingosine. Acyl-CoA + Sphingosine <=> CoA + N-Acylsphingosine (R01496, EC 2.3.1.291). Catalysed by sphingoid base N-palmitoyltransferase: schlank.

The pathway described above: Sphingolipid metabolism - Neodiprion fabricii
KEGG pathway nfb00600
Class: Metabolism > Lipid metabolism

Modules complete in this genome:
* Sphingosine biosynthesis (M00099)
* Sphingosine degradation (M00100)
* Ceramide biosynthesis (M00094)
